Organism: Spirodela polyrhiza
Source: MapMan bin assignment (PLAZA 5.0)

Genes assigned to this bin (2):
- Spipo23G0034500
- Spipo6G0066300

MapMan bin: Chromatin organisation > post-translational histone modification > histone deacetylation > HD1 histone deacetylase family > class-I histone deacetylase activities > HDA9-PWR deacetylation complex > component PWR
Identifier: 12.3.2.1.1.1.2
Parent bin: Chromatin organisation > post-translational histone modification > histone deacetylation > HD1 histone deacetylase family > class-I histone deacetylase activities > HDA9-PWR deacetylation complex
